Pathway: Phenylalanine, tyrosine and tryptophan biosynthesis - Methylotuvimicrobium alcaliphilum
KEGG pathway mah00400
Organism: Methylotuvimicrobium alcaliphilum (Prokaryotes > Bacteria > other Gammaproteobacteria > Methylotuvimicrobium)
Derived from the reference map by orthology, which does not show that the pathway is active here.
Class: Metabolism > Amino acid metabolism

Tryptophan biosynthesis, chorismate => tryptophan (module M00023, complete in this genome)
1. Chorismate => Anthranilate. Chorismate + Ammonia <=> Anthranilate + Pyruvate + H2O (R00985, EC 4.1.3.27). Catalysed by anthranilate synthase component I: trpE (MEALZ_0151); anthranilate synthase component II: trpG (MEALZ_0150). Alternatively: Chorismate + L-Glutamine <=> Anthranilate + Pyruvate + L-Glutamate (R00986, EC 4.1.3.27). Catalysed by anthranilate synthase component I: trpE; anthranilate synthase component II: trpG.
2. Anthranilate <=> N-(5-Phospho-D-ribosyl)anthranilate. N-(5-Phospho-D-ribosyl)anthranilate + Diphosphate <=> Anthranilate + 5-Phospho-alpha-D-ribose 1-diphosphate (R01073, EC 2.4.2.18). Catalysed by anthranilate phosphoribosyltransferase: trpD (MEALZ_0149).
3. N-(5-Phospho-D-ribosyl)anthranilate <=> 1-(2-Carboxyphenylamino)-1-deoxy-D-ribulose 5-phosphate (R03509, EC 5.3.1.24). Catalysed by phosphoribosylanthranilate isomerase: trpF (MEALZ_1482).
4. 1-(2-Carboxyphenylamino)-1-deoxy-D-ribulose 5-phosphate <=> Indoleglycerol phosphate. 1-(2-Carboxyphenylamino)-1-deoxy-D-ribulose 5-phosphate <=> Indoleglycerol phosphate + CO2 + H2O (R03508, EC 4.1.1.48). Catalysed by indole-3-glycerol phosphate synthase: trpC (MEALZ_0148).
5. Indoleglycerol phosphate <=> L-Tryptophan. L-Serine + Indoleglycerol phosphate <=> L-Tryptophan + D-Glyceraldehyde 3-phosphate + H2O (R02722, EC 4.2.1.20). Catalysed by tryptophan synthase alpha chain: trpA (MEALZ_1484); tryptophan synthase beta chain: trpB (MEALZ_1483).

Shikimate pathway, phosphoenolpyruvate + erythrose-4P => chorismate (module M00022, partly present)
1. Phosphoenolpyruvate + D-Erythrose 4-phosphate => 2-Dehydro-3-deoxy-D-arabino-heptonate 7-phosphate. Phosphoenolpyruvate + D-Erythrose 4-phosphate + H2O <=> 2-Dehydro-3-deoxy-D-arabino-heptonate 7-phosphate + Orthophosphate (R01826, EC 2.5.1.54). Catalysed by 3-deoxy-7-phosphoheptulonate synthase: aroG (MEALZ_0160).
2. 2-Dehydro-3-deoxy-D-arabino-heptonate 7-phosphate => 3-Dehydroquinate. Reaction R03083. No gene is listed for this step.
3. 3-Dehydroquinate <=> 3-Dehydroshikimate. 3-Dehydroquinate <=> 3-Dehydroshikimate + H2O (R03084, EC 4.2.1.10). Catalysed by 3-dehydroquinate dehydratase II: aroQ (MEALZ_2296).
4. 3-Dehydroshikimate <=> Shikimate. Shikimate + NADP+ <=> 3-Dehydroshikimate + NADPH + H+ (R02413, EC 1.1.1.25). Catalysed by shikimate dehydrogenase: aroE (MEALZ_3465).
5. Shikimate => Shikimate 3-phosphate. Reaction R02412. No gene is listed for this step.
6. Shikimate 3-phosphate <=> 5-O-(1-Carboxyvinyl)-3-phosphoshikimate. Phosphoenolpyruvate + Shikimate 3-phosphate <=> Orthophosphate + 5-O-(1-Carboxyvinyl)-3-phosphoshikimate (R03460, EC 2.5.1.19). Catalysed by 3-phosphoshikimate 1-carboxyvinyltransferase: aroA (MEALZ_2495).
7. 5-O-(1-Carboxyvinyl)-3-phosphoshikimate => Chorismate. 5-O-(1-Carboxyvinyl)-3-phosphoshikimate <=> Chorismate + Orthophosphate (R01714, EC 4.2.3.5). Catalysed by chorismate synthase: aroC (MEALZ_1552).

Tyrosine biosynthesis, chorismate => HPP => tyrosine (module M00025, partly present)
1. Chorismate <=> Prephenate (R01715, EC 5.4.99.5). Catalysed by chorismate mutase / prephenate dehydratase: pheA (MEALZ_2498).
2. Prephenate <=> 3-(4-Hydroxyphenyl)pyruvate. Prephenate + NAD+ <=> 3-(4-Hydroxyphenyl)pyruvate + CO2 + NADH + H+ (R01728, EC 1.3.1.12). Catalysed by prephenate dehydrogenase: tyrA (MEALZ_2496).
3. 3-(4-Hydroxyphenyl)pyruvate <=> L-Tyrosine. L-Tyrosine + 2-Oxoglutarate <=> 3-(4-Hydroxyphenyl)pyruvate + L-Glutamate (R00734, EC 2.6.1.1, 2.6.1.9). Catalysed by aspartate aminotransferase: aspC (MEALZ_0888); histidinol-phosphate aminotransferase: hisC (MEALZ_0635), hisC (MEALZ_2497).

Further reactions
Prephenate => Phenylpyruvate. Prephenate <=> Phenylpyruvate + H2O + CO2 (R01373, EC 4.2.1.51). Catalysed by chorismate mutase / prephenate dehydratase: pheA.
Phenylpyruvate <=> L-Phenylalanine. L-Phenylalanine + 2-Oxoglutarate <=> Phenylpyruvate + L-Glutamate (R00694, EC 2.6.1.1, 2.6.1.9). Catalysed by aspartate aminotransferase: aspC; histidinol-phosphate aminotransferase: hisC.
L-Arogenate => L-Phenylalanine. L-Arogenate <=> L-Phenylalanine + H2O + CO2 (R00691, EC 4.2.1.51). Catalysed by chorismate mutase / prephenate dehydratase: pheA.
Indoleglycerol phosphate <=> Indole. Indoleglycerol phosphate <=> Indole + D-Glyceraldehyde 3-phosphate (R02340, EC 4.2.1.20). Catalysed by tryptophan synthase alpha chain: trpA; tryptophan synthase beta chain: trpB.
Indole => L-Tryptophan. L-Serine + Indole <=> L-Tryptophan + H2O (R00674, EC 4.2.1.20). Catalysed by tryptophan synthase alpha chain: trpA; tryptophan synthase beta chain: trpB.

Compounds on the reference map, across all species
Phosphoenolpyruvate; L-Tryptophan; L-Phenylalanine; L-Tyrosine; Anthranilate; 5-Phospho-alpha-D-ribose 1-diphosphate; Phenylpyruvate; 3,4-Dihydroxybenzoate; Chorismate; Prephenate; D-Erythrose 4-phosphate; Quinate; D-Fructose 1,6-bisphosphate; L-Aspartate 4-semialdehyde; Indole; Shikimate; 3-Hydroxybenzoate; L-Arogenate; 3-Dehydroquinate; D-Fructose 1-phosphate; 3-(4-Hydroxyphenyl)pyruvate; 5-O-(1-Carboxyvinyl)-3-phosphoshikimate; 1-(2-Carboxyphenylamino)-1-deoxy-D-ribulose 5-phosphate; 3-Dehydroshikimate; Shikimate 3-phosphate; Indoleglycerol phosphate; N-(5-Phospho-D-ribosyl)anthranilate; 2-Dehydro-3-deoxy-D-arabino-heptonate 7-phosphate; 6-Deoxy-5-ketofructose 1-phosphate; 2-Amino-3,7-dideoxy-D-threo-hept-6-ulosonic acid; L-Homophenylalanine; 2-Oxo-4-phenylbutyric acid; 2-Benzylmalic acid; 3-Benzylmalic acid; (4R,5R)-4,5-Dihydroxycyclohexa-1(6),2-diene-1-carboxylate

Modules complete in this genome
Tryptophan biosynthesis, chorismate => tryptophan (M00023)

Related pathways
Glycolysis / Gluconeogenesis; Pentose phosphate pathway; Ubiquinone and other terpenoid-quinone biosynthesis; Tyrosine metabolism; Phenylalanine metabolism; Benzoate degradation; Tryptophan metabolism; Carbon fixation by Calvin cycle; Folate biosynthesis; Biosynthesis of enediyne antibiotics
